Organism: Dioscorea dumetorum
Source: MapMan bin assignment (PLAZA 5.0)

A-class (22):
DDU002G0422, DDU059G0352, DDU167G0003, DDU210G0006, DDU212G0005, DDU218G0005, DDU219G0002, DDU314G0219, DDU358G0020, DDU385G0009, DDU440G0183, DDU469G0396, DDU477G0199, DDU521G0187, DDU556G0648, DDU565G0287, DDU613G0230, DDU630G0017, DDU858G0013, DDU860G0011, DDU879G0358, DDU888G0108

B-class (3):
DDU524G0482, DDU503G0019, DDU576G0008

C-class (2):
DDU407G0503, DDU805G0003

D-class (3):
DDU102G0097, DDU002G0453, DDU637G0144

E-class (4):
DDU256G0760, DDU260G0015, DDU059G0172, DDU002G0615

F-class (6):
DDU372G0007 DDU368G0006 DDU689G0086 DDU407G0701 DDU506G0218 DDU242G0020

G-class (9):
DDU227G0010, DDU285G0001, DDU314G0389, DDU345G0013, DDU521G0001, DDU556G0184, DDU613G0543, DDU613G0677, DDU624G0013

H-class (3):
DDU002G0666, DDU618G0011, DDU643G0013

MapMan bin: Vesicle trafficking > post-Golgi trafficking > vesicle tethering > RAB-GTPase activities
Identifier: 22.3.4.1
Parent bin: Vesicle trafficking > post-Golgi trafficking > vesicle tethering
Child terms with annotated genes: Vesicle trafficking > post-Golgi trafficking > vesicle tethering > RAB-GTPase activities > A-class RAB GTPase (22); Vesicle trafficking > post-Golgi trafficking > vesicle tethering > RAB-GTPase activities > B-class RAB GTPase (3); Vesicle trafficking > post-Golgi trafficking > vesicle tethering > RAB-GTPase activities > C-class RAB GTPase (2); Vesicle trafficking > post-Golgi trafficking > vesicle tethering > RAB-GTPase activities > D-class RAB GTPase (3); Vesicle trafficking > post-Golgi trafficking > vesicle tethering > RAB-GTPase activities > E-class RAB GTPase (4); Vesicle trafficking > post-Golgi trafficking > vesicle tethering > RAB-GTPase activities > F-class RAB GTPase (6); Vesicle trafficking > post-Golgi trafficking > vesicle tethering > RAB-GTPase activities > G-class RAB GTPase (9); Vesicle trafficking > post-Golgi trafficking > vesicle tethering > RAB-GTPase activities > H-class RAB GTPase (3)
